Pyridoxal phosphate biosynthesis in Nosocomiicoccus ampullae DSM 19163

Genome GCF_019357495.1 (Bacilli); 3 of 8 orthologous groups present.

- dxs, Deoxyxylulose-5-phosphate synthase (COG1154; EC 2.2.1.7): KPF49_RS04010 (WP_183674837.1, 625 aa)
- pdxA, 4-hydroxy-L-threonine phosphate dehydrogenase PdxA (COG1995; EC 1.1.1.262): KPF49_RS02840 (WP_183674333.1, 333 aa)
- SNZ1, Pyridoxal 5'-phosphate synthase subunit PdxS (COG0214; EC 4.3.3.6): KPF49_RS06830 (WP_257713880.1, 293 aa)
Not found in this genome: PdxB (COG1052), pdxJ (COG0854), pdxK (COG2240), pdxH (COG0259), SNZ2 (COG0311)
